Glycolysis in Lepidopterella palustris CBS 459.81

Class: Carbohydrate degradation. Proteins placed by automatic annotation (unreviewed entries).

Sub-pathway: D-glyceraldehyde 3-phosphate and glycerone phosphate from D-glucose
Step 1 of 4: hexokinase (EC 2.7.1.1). Genes: K432DRAFT_309444 (A0A8E2E0A8)
  a D-hexose + ATP = a D-hexose 6-phosphate + ADP + H(+) [RHEA:22740]
  D-fructose + ATP = D-fructose 6-phosphate + ADP + H(+) [RHEA:16125]
Step 2 of 4: glucose-6-phosphate isomerase (EC 5.3.1.9). Genes: pgi (K432DRAFT_407938, A0A8E2JBW6)
  alpha-D-glucose 6-phosphate = beta-D-fructose 6-phosphate [RHEA:11816]
Step 3 of 4: 6-phosphofructokinase (EC 2.7.1.11). Genes: K432DRAFT_433633 (A0A8E2EEB2)
  beta-D-fructose 6-phosphate + ATP = beta-D-fructose 1,6-bisphosphate + ADP + H(+) [RHEA:16109]
Step 4 of 4: fructose-bisphosphate aldolase (EC 4.1.2.13). Genes: K432DRAFT_446608 (A0A8E2E1C6), K432DRAFT_434710 (A0A8E2EAS4)
  beta-D-fructose 1,6-bisphosphate = D-glyceraldehyde 3-phosphate + dihydroxyacetone phosphate [RHEA:14729]

Sub-pathway: D-glyceraldehyde 3-phosphate from glycerone phosphate
Step 1 of 1: triose-phosphate isomerase (EC 5.3.1.1). Genes: K432DRAFT_380500 (A0A8E2EE31), K432DRAFT_186977 (A0A8E2JL58)
  D-glyceraldehyde 3-phosphate = dihydroxyacetone phosphate [RHEA:18585]

Sub-pathway: pyruvate from D-glyceraldehyde 3-phosphate
Step 1 of 5: glyceraldehyde-3-phosphate dehydrogenase (phosphorylating) (EC 1.2.1.12); glyceraldehyde-3-phosphate dehydrogenase (NAD(P)(+)) (phosphorylating) (EC 1.2.1.59). Genes: K432DRAFT_405447 (A0A8E2E9H1)
  D-glyceraldehyde 3-phosphate + phosphate + NAD(+) = (2R)-3-phospho-glyceroyl phosphate + NADH + H(+) [RHEA:10300]
Step 3 of 5: phosphoglycerate mutase (2,3-diphosphoglycerate-dependent) (EC 5.4.2.11); phosphoglycerate mutase (2,3-diphosphoglycerate-independent) (EC 5.4.2.12). Genes: K432DRAFT_428899 (A0A8E2JBD5)
  (2R)-2-phosphoglycerate = (2R)-3-phosphoglycerate [RHEA:15901]
Step 4 of 5: phosphopyruvate hydratase (EC 4.2.1.11). Genes: K432DRAFT_191675 (A0A8E2DZV2), K432DRAFT_416965 (A0A8E2JEW4)
  (2R)-2-phosphoglycerate = phosphoenolpyruvate + H2O [RHEA:10164]
Step 5 of 5: pyruvate kinase (EC 2.7.1.40). Genes: K432DRAFT_383822 (A0A8E2JDY0)
  pyruvate + ATP = phosphoenolpyruvate + ADP + H(+) [RHEA:18157]

Not placed at a step:
Other members. Genes: K432DRAFT_88217 (A0A8E2E777), K432DRAFT_300816 (A0A8E2E7X0), K432DRAFT_324355 (A0A8E2EE87)
